eriodictyol C-glucosylation

Organism: Dioscorea rotundata
Source: DrotundataCyc enzyme list, placed on PMN pathways by enzyme name (computationally predicted pathway/genome database)

Identifier: PWY-7188
Synonyms: eriodictyol C-glucosylation
Pathway class: Flavone Biosynthesis
Linked pathways: (2S)-eriodictyol -> luteolin biosynthesis
Expected taxonomic range: Viridiplantae
Expected taxonomic range: Viridiplantae
References: PMID 17404902, 1824129, 16651765, 12026171, 11172671, 20647377, 19411659, 16494903

Summary (from the reference record of this pathway):
C-glycosides are widespread in the plant kingdom and have been shown to occur in at least 20 families of angiosperms. Moreover, they have also been found in insects and microbes [PMID 17404902] and are attributed to a broad range of biological activities. They act as antioxidants [PMID 1824129], show antimicrobial activity [PMID 16651765], facilitate mycorrhizal symbioses [PMID 12026171], screen and protect from UV and are valuable agents in preventing lipoprotein oxidation and cancer development [PMID 11172671] in humans. C-glycosideflavonoids represent the largest group of C-glycosides and are especially dominant in cereals such as maize, wheat and rice [PMID 17404902]. The special attachment of the aglycone directly to the C1 of the pyranose ring of a sugar confers high structural stability to the C-glycosides which even withstand acidic treatment. The pathway has been shown to proceed via 2-hydroxyflavanone precursors. This first committed reaction of the pathway is catalyzed by a flavanone 2-hydroxylase which hydoxylates the corresponding flavanones [PMID 20647377]. The C-glycosyltransferase only acts on the open form of the 2-hydroxyflavanones, i.e. dibenzoylmethane tautomers which are subsequently glycosylated in either the 6C or 8C position of the A ring [PMID 19411659]. In vitro experiments showed that upon acidic treatment the 2-hydroxyflavanone glucosides were dehydrated to the corresponding flavones forming a mixture of 6C and 8C-glycosylflavones. However, in planta experiments demonstrated the existence of a C-glycosylflavanone dehydratase which preferentially catalyzed the formation of 6C-glycosylflavones [PMID 19411659]. C-glycosylflavones extracted from rice revealed a pattern of β-D-glucose attached to 6C and β-D-arabinopyranose attached to 8C of the A-ring whereas in wheat the pattern was β-D-glucose in 6C and β-D-xylopyranose in the 8C position [PMID 16494903]. To date the characterized C-glycosyltransferases only act on UDP-α-D-glucose in vitro [PMID 19411659] and the question whether or not one or more C-glycosyltransferases are involved in the pathway remains to be shown. Besides orientin and isoorientin various other C-glycosylflavones in cereals are produced from either (2S)-naringenin (see C-glycosylflavone biosynthesis I) or (2S)-pinocembrin (see C-glycosylflavone biosynthesis III).

Reactions in order:
1. (2S)-eriodictyol + a reduced [NADPH-hemoprotein reductase] + dioxygen + H+ => 2-hydroxyeriodictyol + an oxidized [NADPH-hemoprotein reductase] + H2O (EC 1.14.14.162; RXN-14077)
   no enzyme is linked to this step in the database
2. 2-hydroxyeriodictyol <=> 1-(3,4-dihydroxyphenyl)-3-(2,4,6-trihydroxyphenyl)propane-1,3-dione + H+ (RXN-14078; spontaneous)
3. UDP-α-D-glucose + 1-(3,4-dihydroxyphenyl)-3-(2,4,6-trihydroxyphenyl)propane-1,3-dione => 1-(3,4-dihydroxyphenyl)-3-(3-C-glucosyl-2,4,6-trihydroxyphenyl)propane-1,3-dione + UDP + H+ (EC 2.4.1.360; RXN-14079)
   enzyme: 1-(3,4-dihydroxyphenyl)-3-(2,4,6-trihydroxyphenyl)propane-1,3-dione 3-C-glucosyltransferase, encoded by DRNTG_16427, DRNTG_16428, DRNTG_16429
4. 1-(3,4-dihydroxyphenyl)-3-(3-C-glucosyl-2,4,6-trihydroxyphenyl)propane-1,3-dione => isoorientin + H2O (EC 4.2.1.M14; RXN-14081)
   no enzyme is linked to this step in the database
5. 1-(3,4-dihydroxyphenyl)-3-(3-C-glucosyl-2,4,6-trihydroxyphenyl)propane-1,3-dione => orientin + H2O (EC 4.2.1.M14; RXN-14082)
   no enzyme is linked to this step in the database
   follows step 3

Genes (3): DRNTG_16427, DRNTG_16428, DRNTG_16429
